MapMan bin: Lipid metabolism > lipid trafficking > endoplasmic reticulum-plastid lipid transfer > TGD lipid importer complex > substrate binding component TGD2
Species: Chenopodium quinoa
Database: MapMan bin assignment (MapMan store resource 546)
Identifier: 5.7.3.2.2
Parent bin: Lipid metabolism > lipid trafficking > endoplasmic reticulum-plastid lipid transfer > TGD lipid importer complex

Genes assigned to this bin (2):
- aur62038882-ra
- aur62031652-ra
